One subsystem of EMBL GEMs Bosea vaviloviae SD260, a genome-scale metabolic model of Bosea vaviloviae SD260: 20 reactions and 7 genes.
The model file names no subsystems; reactions are grouped by the subsystem or pathway that their identifiers have in BiGG, VMH, KEGG or MetaCyc, so a group may be only a fragment of its pathway.

- Acetaldehyde [extracellular space] ⇌ Acetaldehyde [cytosol]. Acetaldehyde reversible transport, spontaneous (no gene).
- D Arabinose [extracellular space] ⇌ D Arabinose [cytosol]. D arabinose reversible transport, no gene assigned.
- L-Arginine [extracellular space] ⇌ L-Arginine [cytosol]. ARGtiDF, encoded by WP_054209509.1.
- Benzoate [extracellular space] ⇌ Benzoate [cytosol]. Benzoate transport (diffusion), spontaneous (no gene).
- CO2 [extracellular space] ⇌ CO2 [cytosol]. CO2 transporter via diffusion, spontaneous (no gene).
- H+ [extracellular space] + D-Lactate [extracellular space] ⇌ H+ [cytosol] + D-Lactate [cytosol]. D lactate transport via proton symport, no gene assigned.
- ATP [cytosol] + H2O [cytosol] + Deoxyribose [extracellular space] → ADP [cytosol] + H+ [cytosol] + Phosphate [cytosol] + Deoxyribose [cytosol]. Deoxyribose transport via ABC system, no gene assigned.
- H2O [extracellular space] ⇌ H2O [cytosol]. H2O transport via diffusion, encoded by WP_054207700.1 (can also be spontaneous).
- Hydrogen sulfide [extracellular space] ⇌ Hydrogen sulfide [cytosol]. H2St, spontaneous (no gene).
- H+ [extracellular space] + Lactose [extracellular space] ⇌ H+ [cytosol] + Lactose [cytosol]. Lactose transport via proton symport, no gene assigned.
- L-Lysine [extracellular space] ⇌ L-Lysine [cytosol]. LYStiDF, encoded by WP_054209509.1.
- H+ [extracellular space] + Melibiose [extracellular space] → H+ [cytosol] + Melibiose [cytosol]. Melibiose transport in via symport, no gene assigned.
- Sodium [cytosol] + H+ [extracellular space] → H+ [cytosol] + Sodium [extracellular space]. Sodium proton antiporter  HNA is 11, encoded by WP_054208992.1 or WP_054212083.1.
- Ammonium [extracellular space] ⇌ Ammonium [cytosol]. Ammonia reversible transport, spontaneous (no gene).
- O2 [extracellular space] ⇌ O2 [cytosol]. O2 transport  diffusion, spontaneous (no gene).
- Ornithine [extracellular space] ⇌ Ornithine [cytosol]. Ornithine transport via diffusion, encoded by WP_054209509.1.
- H+ [extracellular space] + (R)-Pantothenate [extracellular space] ⇌ H+ [cytosol] + (R)-Pantothenate [cytosol]. Pantothenate reversible transport via proton symport, no gene assigned.
- H+ [extracellular space] + L-Proline [extracellular space] ⇌ H+ [cytosol] + L-Proline [cytosol]. L proline reversible transport via proton symport, encoded by WP_054211705.1.
- 2 Sodium [extracellular space] + Sulfate [extracellular space] → 2 Sodium [cytosol] + Sulfate [cytosol]. SO4t4 2, encoded by WP_054212085.1.
- Spermidine [cytosol] + H+ [extracellular space] → H+ [cytosol] + Spermidine [extracellular space]. Spermidine transport out via proton antiport, encoded by WP_054207678.1.

Subsystem: Transport, extracellular